A KEGG organism pathway
Organism: Leptinotarsa decemlineata (Colorado potato beetle) (Eukaryotes > Animals > Insects > Coleoptera)
Genes are placed on KEGG's reference pathway by orthology. The organism may not use every step.

## Reactions
* 1-Methylxanthine => 1-Methyluric acid. 1-Methylxanthine + H2O + Oxygen <=> 1-Methyluric acid + Hydrogen peroxide (R07942, EC 1.17.3.2). Catalysed by xanthine dehydrogenase/oxidase: 111502823, 111508569, 111509937, 111509938, 111514068.
* 1,7-Dimethylxanthine => 1,7-Dimethyluric acid. 1,7-Dimethylxanthine + Oxygen + H2O <=> 1,7-Dimethyluric acid + Hydrogen peroxide (R07977, EC 1.17.3.2). Catalysed by xanthine dehydrogenase/oxidase: 111502823, 111508569, 111509937, 111509938, 111514068.
* Theobromine => 3,7-Dimethyluric acid. Theobromine + H2O + Oxygen <=> 3,7-Dimethyluric acid + Hydrogen peroxide (R07978, EC 1.17.3.2). Catalysed by xanthine dehydrogenase/oxidase: 111502823, 111508569, 111509937, 111509938, 111514068.
* 7-Methylxanthine => 7-Methyluric acid. 7-Methylxanthine + Oxygen + H2O <=> 7-Methyluric acid + Hydrogen peroxide (R07979, EC 1.17.3.2). Catalysed by xanthine dehydrogenase/oxidase: 111502823, 111508569, 111509937, 111509938, 111514068.

This pathway is Caffeine metabolism - Leptinotarsa decemlineata (Colorado potato beetle).
KEGG pathway ldc00232
Class: Metabolism > Biosynthesis of other secondary metabolites
